Lipoteichoic acid biosynthesis in Clostridium niameyense

Class: Cell wall biogenesis. Proteins placed by automatic annotation (unreviewed entries).

Other members. Genes: dltD (FDF74_12055, A0A6M0RCG2), dltB (FDF74_12045, A0A6M0RCL2), dltC (FDF74_12050, A0A6M0RCM3)
